MapMan bin: Lipid metabolism > glycerolipid biosynthesis > phosphatidylserine > base-exchange pathway
Species: Asparagus officinalis
Database: MapMan bin assignment (PLAZA 5.0)
Identifier: 5.2.6.1
Parent bin: Lipid metabolism > glycerolipid biosynthesis > phosphatidylserine
Child terms with annotated genes: Lipid metabolism > glycerolipid biosynthesis > phosphatidylserine > base-exchange pathway > base-exchange-type phosphatidylserine synthase (1)

Lipid metabolism > glycerolipid biosynthesis > phosphatidylserine > base-exchange pathway > base-exchange-type phosphatidylserine synthase (1):
- evm.TU.AsparagusV1_01.2888.V1.1
